One subsystem of Path2Models BMID000000141783, a genome-scale metabolic model of Vibrio sp. (strain Ex25): 2 reactions and 2 genes.
The model assigns no subsystems; reactions are grouped by the KEGG pathway of their KEGG reaction, so a group may be only a fragment of its pathway. Arrows are two-way because the pipeline did not curate directions.

1. (N-Acetylneuraminyl)-galactosylglucosylceramide N-acetylgalactosaminyltransferase, EC 2.4.1.165, 2.4.1.92
   H(+) + UDP + beta-D-GalNAc-(1->4)-[alpha-Neu5Ac-(2->3)]-beta-D-Gal-(1->4)-beta-D-Glc-(1<->1')-Cer <=> UDP-N-acetyl-alpha-D-galactosamine + alpha-N-acetylneuraminyl-(2->3)-alpha-D-galactosyl-(1->4)-beta-D-glucosyl-(1<->1)-ceramide  (intracellular)
   Genes: VEA_RS05185 or VEA_RS13215

2. N-Acetyl-D-galactosaminyl-(N-acetylneuraminyl)-D-galactosyl-D- glucosylceramide N-acetylhexosaminohydrolase, EC 3.2.1.52
   H2O + beta-D-GalNAc-(1->4)-[alpha-Neu5Ac-(2->3)]-beta-D-Gal-(1->4)-beta-D-Glc-(1<->1')-Cer <=> N-acetyl-D-galactosamine + alpha-N-acetylneuraminyl-(2->3)-alpha-D-galactosyl-(1->4)-beta-D-glucosyl-(1<->1)-ceramide  (intracellular)
   Genes: VEA_RS05185 or VEA_RS13215

Genes: VEA_RS05185, VEA_RS13215

Subsystem: Glycosphingolipid biosynthesis - ganglio series